Organism: Saccharum spontaneum
Source: MapMan bin assignment (PLAZA 5.0)

Genes assigned to this bin (2):
- Sspon.06G0024240-2C
- Sspon.06G0024240-3D

MapMan bin: Carbohydrate metabolism > nucleotide sugar biosynthesis > UDP-N-acetylglucosamine biosynthesis > salvage biosynthesis > N-acetylglucosamine kinase
Identifier: 3.13.9.2.1
Parent bin: Carbohydrate metabolism > nucleotide sugar biosynthesis > UDP-N-acetylglucosamine biosynthesis > salvage biosynthesis
